A KEGG organism pathway
Organism: Oligella ureolytica (Prokaryotes > Bacteria > Betaproteobacteria > Oligella)
Genes are placed on KEGG's reference pathway by orthology. The organism may not use every step.

Reaction sequence 1 (genes listed for only part of it)
Step 1: Tetrahydrofolate <=> 5,10-Methylenetetrahydrofolate. 5,10-Methylenetetrahydrofolate + Glycine + H2O <=> Tetrahydrofolate + L-Serine (R00945, EC 2.1.2.1). Catalysed by glycine hydroxymethyltransferase: I6G29_05055.
Step 2: 5,10-Methylenetetrahydrofolate <=> 5,10-Methenyltetrahydrofolate. 5,10-Methylenetetrahydrofolate + NADP+ <=> 5,10-Methenyltetrahydrofolate + NADPH (R01220, EC 1.5.1.5). Catalysed by methylenetetrahydrofolate dehydrogenase (NADP+) / methenyltetrahydrofolate cyclohydrolase: folD (I6G29_00755).
Step 3: 5,10-Methenyltetrahydrofolate <=> 10-Formyltetrahydrofolate. 5,10-Methenyltetrahydrofolate + H2O <=> 10-Formyltetrahydrofolate + H+ (R01655, EC 3.5.4.9). Catalysed by methylenetetrahydrofolate dehydrogenase (NADP+) / methenyltetrahydrofolate cyclohydrolase: folD.
Step 4: 10-Formyltetrahydrofolate <=> Tetrahydrofolate. Reaction R00943. No gene is listed for this step.

Further reactions
- 5-Methyltetrahydrofolate <=> Tetrahydrofolate. 5-Methyltetrahydrofolate + L-Homocysteine <=> Tetrahydrofolate + L-Methionine (R00946, EC 2.1.1.13). Catalysed by 5-methyltetrahydrofolate--homocysteine methyltransferase: metH (I6G29_10030).
- Tetrahydrofolate <=> 5,10-Methylenetetrahydrofolate. [Protein]-S8-aminomethyldihydrolipoyllysine + Tetrahydrofolate <=> Dihydrolipoylprotein + 5,10-Methylenetetrahydrofolate + Ammonia (R04125, EC 2.1.2.10). Catalysed by glycine cleavage system T protein (aminomethyltransferase): gcvT (I6G29_05535).
- 5,10-Methylenetetrahydrofolate <=> Dihydrofolate. dUMP + 5,10-Methylenetetrahydrofolate <=> Dihydrofolate + dTMP (R02101, EC 2.1.1.45). Catalysed by thymidylate synthase: I6G29_04585.
- Dihydrofolate <=> Tetrahydrofolate. Tetrahydrofolate + NAD+ <=> Dihydrofolate + NADH + H+ (R00936, EC 1.5.1.3). Catalysed by dihydrofolate reductase: I6G29_04590.
- Dihydrofolate <=> Tetrahydrofolate. Tetrahydrofolate + NADP+ <=> Dihydrofolate + NADPH + H+ (R00939, EC 1.5.1.3). Catalysed by dihydrofolate reductase: I6G29_04590.
- 5,10-Methylenetetrahydrofolate => 5-Methyltetrahydrofolate. 5-Methyltetrahydrofolate + NAD+ <=> 5,10-Methylenetetrahydrofolate + NADH + H+ (R07168, EC 1.5.1.54). Catalysed by methylenetetrahydrofolate reductase (NADH): metF (I6G29_09745).
- 5,10-Methenyltetrahydrofolate => Folinic acid. Folinic acid <=> 5,10-Methenyltetrahydrofolate + H2O (R02300, EC 2.1.2.10). Catalysed by glycine cleavage system T protein (aminomethyltransferase): gcvT.
- Folinic acid => 5,10-Methenyltetrahydrofolate. ATP + Folinic acid + H+ <=> ADP + Orthophosphate + 5,10-Methenyltetrahydrofolate (R02301, EC 6.3.3.2). Catalysed by 5-formyltetrahydrofolate cyclo-ligase: I6G29_09510.
- 5,10-Methenyltetrahydrofolate => Tetrahydrofolate. 5'-Phosphoribosylglycinamide + 5,10-Methenyltetrahydrofolate + H2O <=> 5'-Phosphoribosyl-N-formylglycinamide + Tetrahydrofolate (R04326, EC 2.1.2.2). Catalysed by phosphoribosylglycinamide formyltransferase 1: I6G29_02270.
- 10-Formyltetrahydrofolate => Tetrahydrofolate. 10-Formyltetrahydrofolate + H2O <=> Formate + Tetrahydrofolate (R00944, EC 3.5.1.10). Catalysed by formyltetrahydrofolate deformylase: purU (I6G29_03720).
- 10-Formyltetrahydrofolate => Tetrahydrofolate. L-Methionyl-tRNA + 10-Formyltetrahydrofolate <=> Tetrahydrofolate + N-Formylmethionyl-tRNA (R03940, EC 2.1.2.9). Catalysed by methionyl-tRNA formyltransferase: I6G29_09335.
- 10-Formyltetrahydrofolate <=> Tetrahydrofolate. 10-Formyltetrahydrofolate + 5'-Phosphoribosylglycinamide <=> Tetrahydrofolate + 5'-Phosphoribosyl-N-formylglycinamide (R04325, EC 2.1.2.2). Catalysed by phosphoribosylglycinamide formyltransferase 1: I6G29_02270.
- 10-Formyltetrahydrofolate <=> Tetrahydrofolate. 10-Formyltetrahydrofolate + 1-(5'-Phosphoribosyl)-5-amino-4-imidazolecarboxamide <=> Tetrahydrofolate + 1-(5'-Phosphoribosyl)-5-formamido-4-imidazolecarboxamide (R04560, EC 2.1.2.3). Catalysed by phosphoribosylaminoimidazolecarboxamide formyltransferase / IMP cyclohydrolase: purH (I6G29_04345).
- Folate => Tetrahydrofolate. Tetrahydrofolate + 2 NAD+ <=> Folate + 2 NADH + 2 H+ (R00937, EC 1.5.1.3). Catalysed by dihydrofolate reductase: I6G29_04590.
- Folate => Tetrahydrofolate. Tetrahydrofolate + 2 NADP+ <=> Folate + 2 NADPH + 2 H+ (R00940, EC 1.5.1.3). Catalysed by dihydrofolate reductase: I6G29_04590.
- Folate <=> Dihydrofolate. Dihydrofolate + NAD+ <=> Folate + NADH + H+ (R02235, EC 1.5.1.3). Catalysed by dihydrofolate reductase: I6G29_04590.
- Folate <=> Dihydrofolate. Dihydrofolate + NADP+ <=> Folate + NADPH + H+ (R02236, EC 1.5.1.3). Catalysed by dihydrofolate reductase: I6G29_04590.

The pathway described above: One carbon pool by folate - Oligella ureolytica
KEGG pathway oue00670
Class: Metabolism > Metabolism of cofactors and vitamins

Modules complete in this genome
- Glycine cleavage system (M00621)
